A KEGG organism pathway
Organism: Lactobacillus ultunensis (Prokaryotes > Bacteria > Bacilli > Lactobacillus)
The steps and any description are KEGG's general ones. This genome's genes are matched to them by orthology.

## Genes
H4B44_07825: undecaprenyl/decaprenyl-phosphate alpha-N-acetylglucosaminyl 1-phosphate transferase [K02851; EC 2.7.8.33, 2.7.8.35]

This pathway is O-Antigen repeat unit biosynthesis - Lactobacillus ultunensis.
KEGG pathway luu00542
Class: Metabolism > Glycan biosynthesis and metabolism
